Pathway: Cushing syndrome - Pteronotus mesoamericanus (Parnell's mustached bat)
KEGG pathway ppam04934
Organism: Pteronotus mesoamericanus (Parnell's mustached bat) (Eukaryotes > Animals > Mammals > Chiroptera)
Projected from a reference pathway through KEGG orthologs, so not all of it need apply to this organism.
Class: Human Diseases > Endocrine and metabolic disease

Interactions and regulation (reference wiring, genes placed by orthology)
CRH activates CRHR1/CRHR2.
CRHR1/CRHR2 activates GNAS/129070597 [GNAS].
GNAS/129070597 [GNAS] activates ADCY1 group (ADCY1, ADCY2, ADCY3, ADCY4, ADCY5, ADCY6, ADCY7, ADCY8, ADCY9).
ADCY1 group activates 3',5'-Cyclic AMP.
3',5'-Cyclic AMP activates PRKACA/PRKACB.
PRKACA/PRKACB activates CACNA1C group (CACNA1C, CACNA1D, CACNA1F, CACNA1S).
PRKACA/PRKACB activates RAP1A/RAP1B and CREB1 group (CREB1, ATF2, ATF4, CREB3L4, CREB3L2, CREB3L3, CREB3, CREB3L1, CREB5, ATF6B) by phosphorylation.
RAP1A/RAP1B activates BRAF.
BRAF activates MAP2K1/MAP2K2 by phosphorylation.
MAP2K1/MAP2K2 activates MAPK3/MAPK1 by phosphorylation.
MAPK3/MAPK1 activates NR4A1 by phosphorylation.
NR4A1 induces expression of POMC.
CREB1 group induces expression of POMC.
The complex of MEN1 + ASH2L group (ASH2L, RBBP5, WDR5B, WDR5, KMT2A, KMT2D) induces expression of CDKN2C, CDKN2B and CDKN1B.
CDKN2B inhibits the complex of CCND1 + CDK4/CDK6.
The complex of CCND1 + CDK4/CDK6 phosphorylates RB1.
RB1 has lost its interaction with E2F1/E2F2/E2F3.
CDKN2C inhibits the complex of CCND1 + CDK4/CDK6.
CDKN1B inhibits CCNE1/CCNE2.
CCNE1/CCNE2 phosphorylates RB1.
RASD1 has lost its interaction with GNAI1/GNAI3/GNAI2.
GNAI1/GNAI3/GNAI2 inhibits ADCY1 group.
Calcium cation activates CAMK2D group (CAMK2D, CAMK2A, CAMK2B, CAMK2G).
CAMK2D group activates RAP1A/RAP1B.
2,3,7,8-Tetrachlorodibenzodioxin binds the complex of AHR + AIP/AIPL1.
The complex of AHR + ARNT/129076825 [ARNT] induces expression of CDKN1B.
CDKN1A inhibits CCNE1/CCNE2.
USP8 activates EGFR.
EGFR indirectly activates MAPK3/MAPK1.
POMC activates the complex of MRAP + MC2R.
AGT activates AGTR1.
AGTR1 activates GNA11/129078244 [GNAQ].
GNA11/129078244 [GNAQ] activates PLCB2 group (PLCB2, PLCB3, PLCB4, PLCB1).
PLCB2 group activates D-myo-Inositol 1,4,5-trisphosphate.
D-myo-Inositol 1,4,5-trisphosphate activates ITPR1/ITPR2/ITPR3.
MC2R activates GNAS/129070597 [GNAS].
PRKACA/PRKACB inhibits KCNK2.
PRKACA/PRKACB activates NR5A1, NR4A1, SP1, PBX1 and CREB1 group.
NR5A1 induces expression of 129084099 [CYP11B1], 129077302 [CYP17A], STAR and NCEH1.
CREB1 group induces expression of STAR, 129084099 [CYP11B1], 129077302 [CYP17A] and NCEH1.
PBX1 induces expression of 129084099 [CYP11B1], 129077302 [CYP17A], STAR and NCEH1.
SP1 induces expression of 129084099 [CYP11B1], 129077302 [CYP17A], STAR and NCEH1.
NR4A1 induces expression of 129084099 [CYP11B1], 129077302 [CYP17A], STAR and NCEH1.
Calcium cation inhibits KCNK2.
WNT2 group (WNT2, WNT2B, WNT3, WNT3A, WNT4, WNT5B, WNT5A, WNT6, WNT7A, WNT7B, WNT8A, WNT8B, WNT9B, WNT9A, WNT10A, WNT10B, WNT11, WNT16, WNT1) activates FZD1 group (FZD1, FZD7, FZD2, FZD3, FZD4, FZD5, FZD8, FZD6, FZD9, FZD10).
FZD1 group activates DVL2/DVL3/DVL1.
DVL2/DVL3/DVL1 inhibits GSK3B.
GSK3B inhibits the complex of APC2/APC + AXIN1/AXIN2 + CTNNB1 by phosphorylation.
The complex of APC2/APC + AXIN1/AXIN2 + CTNNB1 activates TCF7 group (TCF7, TCF7L1, TCF7L2, LEF1).

Genes
129063973: 3beta-hydroxy-Delta5-steroid dehydrogenase / steroid Delta-isomerase [K00070; EC 1.1.1.145, 5.3.3.1]
WNT2 (129063195): protein Wnt-2 [K00182]
WNT2B (129063930): protein Wnt-2b [K00182]
WNT3 (129071521): proto-oncogene Wnt-3 [K00312]
WNT3A (129079093): protein Wnt-3a [K00312]
WNT4 (129068971): protein Wnt-4 [K00408]
WNT5B (129073424): protein Wnt-5b [K00444]
WNT5A (129088518): protein Wnt-5a [K00444]
WNT6 (129080635): protein Wnt-6 [K00445]
129084099: steroid 11beta-monooxygenase [K00497; EC 1.14.15.4]
129079756: cholesterol monooxygenase (side-chain-cleaving) [K00498; EC 1.14.15.6]
129077302: steroid 17-alpha-hydroxylase/17,20 lyase [K00512; EC 1.14.14.19, 1.14.14.32]
129067338: steroid 21-monooxygenase [K00513; EC 1.14.14.16]
WNT7A (129071686): protein Wnt-7a [K00572]
WNT7B (129077914): protein Wnt-7b [K00572]
WNT8A (129066317): protein Wnt-8a [K00714]
WNT8B (129077118): protein Wnt-8b [K00714]
WNT9B (129071596): protein Wnt-9b [K01064]
WNT9A (129079070): protein Wnt-9a isoform X1 [K01064]
WNT10A (129080634): protein Wnt-10a [K01357]
WNT10B (129084671): protein Wnt-10b [K01357]
WNT11 (129072640): protein Wnt-11 [K01384]
WNT16 (129062854): protein Wnt-16 [K01558]
FH (129073038): fumarate hydratase, mitochondrial [K01679; EC 4.2.1.2]
APC2 (129081677): adenomatous polyposis coli protein 2 isoform X1 [K02085]
APC (129083908): adenomatous polyposis coli protein isoform X1 [K02085]
CDK4 (129075823): cyclin-dependent kinase 4 [K02089; EC 2.7.11.22]
CDK6 (129063507): cyclin-dependent kinase 6 [K02091; EC 2.7.11.22]
CTNNB1 (129088214): catenin beta-1 isoform X1 [K02105]
AXIN1 (129081256): axin-1 isoform X1 [K02157]
FZD2 (129086682): frizzled-2 [K02235]
FZD3 (129072540): frizzled-3 [K02329]
DVL2 (129072308): segment polarity protein dishevelled homolog DVL-2 isoform X1 [K02353]
DVL3 (129077014): segment polarity protein dishevelled homolog DVL-3 [K02353]
DVL1 (129079202): segment polarity protein dishevelled homolog DVL-1 isoform X1 [K02353]
FZD4 (129072819): frizzled-4 [K02354]
FZD5 (129080389): frizzled-5 [K02375]
FZD8 (129086008): frizzled-8 [K02375]
FZD6 (129084260): frizzled-6 isoform X1 [K02376]
FZD1 (129063044): frizzled-1 [K02432]
FZD7 (129080422): frizzled-7 [K02432]
TCF7 (129066685): transcription factor 7 isoform X1 [K02620]
FZD9 (129083423): frizzled-9 [K02842]
FZD10 (129087122): frizzled-10 [K02842]
GSK3B (129069640): glycogen synthase kinase-3 beta isoform X1 [K03083; EC 2.7.11.26]
WNT1 (129084670): proto-oncogene Wnt-1 [K03209]
AGTR1 (129079912): type-1 angiotensin II receptor [K04166]
MC2R (129081756): adrenocorticotropic hormone receptor [K04200]
PRKACA (129061554): cAMP-dependent protein kinase catalytic subunit alpha [K04345; EC 2.7.11.11]
PRKACB (129065641): cAMP-dependent protein kinase catalytic subunit beta isoform X1 [K04345; EC 2.7.11.11]
RAP1A (129063844): ras-related protein Rap-1A [K04353]
EGFR (129068919): epidermal growth factor receptor isoform X1 [K04361; EC 2.7.10.1]
BRAF (129062984): serine/threonine-protein kinase B-raf isoform X1 [K04365; EC 2.7.11.1]
MAP2K1 (129064157): dual specificity mitogen-activated protein kinase kinase 1 [K04368; EC 2.7.12.2]
MAP2K2 (129078155): dual specificity mitogen-activated protein kinase kinase 2 [K04369; EC 2.7.12.2]
MAPK3 (129078069): mitogen-activated protein kinase 3 [K04371; EC 2.7.11.24]
MAPK1 (129086248): mitogen-activated protein kinase 1 [K04371; EC 2.7.11.24]
ATF4 (129077836): cyclic AMP-dependent transcription factor ATF-4 [K04374]
AXIN2 (129070231): axin-2 isoform X1 [K04385]
ATF2 (129061773): cyclic AMP-dependent transcription factor ATF-2 [K04450]
NR4A1 (129084834): nuclear receptor subfamily 4 group A member 1 [K04465]
TCF7L1 (129073949): transcription factor 7-like 1 [K04490]
TCF7L2 (129077183): transcription factor 7-like 2 isoform X1 [K04491]
LEF1 (129085299): lymphoid enhancer-binding factor 1 isoform X1 [K04492]
CCND1 (129068523): G1/S-specific cyclin-D1 [K04503]
CAMK2D (129062638): calcium/calmodulin-dependent protein kinase type II subunit delta isoform X1 [K04515; EC 2.7.11.17]
CAMK2A (129066548): calcium/calmodulin-dependent protein kinase type II subunit alpha isoform X1 [K04515; EC 2.7.11.17]
CAMK2B (129068934): calcium/calmodulin-dependent protein kinase type II subunit beta isoform X1 [K04515; EC 2.7.11.17]
CAMK2G (129069869): calcium/calmodulin-dependent protein kinase type II subunit gamma isoform X1 [K04515; EC 2.7.11.17]
CRHR1 (129071522): corticotropin-releasing factor receptor 1 [K04578]
CRHR2 (129068890): corticotropin-releasing factor receptor 2 isoform X1 [K04579]
GNAI1 (129063302): guanine nucleotide-binding protein G(i) subunit alpha-1 [K04630]
GNAI3 (129063882): guanine nucleotide-binding protein G(i) subunit alpha-3 [K04630]
GNAI2 (129087786): guanine nucleotide-binding protein G(i) subunit alpha-2 [K04630]
GNAS (129070595): guanine nucleotide-binding protein G(s) subunit alpha isoforms XLas isoform X1 [K04632]
129070597: neuroendocrine secretory protein 55-like [K04632]
129078244: guanine nucleotide-binding protein G(q) subunit alpha [K04634]
GNA11 (129074308): guanine nucleotide-binding protein subunit alpha-11 [K04635]
SP1 (129084812): transcription factor Sp1 [K04684]
CDKN2B (129082183): cyclin-dependent kinase 4 inhibitor B [K04685]
CACNA1C (129073529): voltage-dependent L-type calcium channel subunit alpha-1C [K04850]
CACNA1D (129088299): voltage-dependent L-type calcium channel subunit alpha-1D isoform X1 [K04851]
CACNA1F (129065030): LOW QUALITY PROTEIN: voltage-dependent L-type calcium channel subunit alpha-1F [K04853]
CACNA1G (129080142): voltage-dependent T-type calcium channel subunit alpha-1G isoform X1 [K04854]
CACNA1H (129083353): voltage-dependent T-type calcium channel subunit alpha-1H isoform X1 [K04855]
CACNA1I (129077935): voltage-dependent T-type calcium channel subunit alpha-1I [K04856]
CACNA1S (129072943): voltage-dependent L-type calcium channel subunit alpha-1S [K04857]
KCNA4 (129080740): potassium voltage-gated channel Shaker-related subfamily A member 4 [K04877]
KCNK2 (129081869): potassium channel subfamily K member 2 [K04913]
KCNK3 (129067121): potassium channel subfamily K member 3 [K04914]
ITPR1 (129087685): inositol 1,4,5-trisphosphate receptor type 1 isoform X1 [K04958]
ITPR2 (129084965): inositol 1,4,5-trisphosphate receptor type 2 [K04959]
ITPR3 (129067386): inositol 1,4,5-trisphosphate receptor type 3 [K04960]
POMC (129065100): pro-opiomelanocortin [K05228]
CRH (129084013): corticotropin-releasing hormone [K05256]
PLCB2 (129064066): 1-phosphatidylinositol 4,5-bisphosphate phosphodiesterase beta-2 [K05858; EC 3.1.4.11]
PLCB3 (129068613): 1-phosphatidylinositol 4,5-bisphosphate phosphodiesterase beta-3 [K05858; EC 3.1.4.11]
PLCB4 (129070855): 1-phosphatidylinositol 4,5-bisphosphate phosphodiesterase beta-4 isoform X1 [K05858; EC 3.1.4.11]
PLCB1 (129070857): 1-phosphatidylinositol 4,5-bisphosphate phosphodiesterase beta-1 isoform X1 [K05858; EC 3.1.4.11]
CREB1 (129080390): cyclic AMP-responsive element-binding protein 1 isoform X1 [K05870]
RB1 (129080865): retinoblastoma-associated protein isoform X1 [K06618]
E2F3 (129085787): transcription factor E2F3 [K06620]
CDKN2C (129069656): cyclin-dependent kinase 4 inhibitor C [K06622]
CDKN1B (129085013): cyclin-dependent kinase inhibitor 1B [K06624]
CDKN1A (129067419): cyclin-dependent kinase inhibitor 1 [K06625]
CCNE1 (129068119): G1/S-specific cyclin-E1 [K06626]
CCNE2 (129084214): G1/S-specific cyclin-E2 [K06626]
RAP1B (129075864): ras-related protein Rap-1b [K07836]
RASD1 (129068682): RAS, dexamethasone-induced Ras-related protein 1 [K07843]
ADCY1 (129068928): adenylate cyclase type 1 [K08041; EC 4.6.1.1]
ADCY2 (129074539): adenylate cyclase type 2 isoform X1 [K08042; EC 4.6.1.1]
ADCY3 (129067273): adenylate cyclase type 3 [K08043; EC 4.6.1.1]
ADCY4 (129074168): adenylate cyclase type 4 [K08044; EC 4.6.1.1]
ADCY5 (129071827): adenylate cyclase type 5 [K08045; EC 4.6.1.1]
ADCY6 (129084881): adenylate cyclase type 6 [K08046; EC 4.6.1.1]
ADCY7 (129068161): adenylate cyclase type 7 [K08047; EC 4.6.1.1]
ADCY8 (129084082): adenylate cyclase type 8 [K08048; EC 4.6.1.1]
ADCY9 (129083643): adenylate cyclase type 9 [K08049; EC 4.6.1.1]
NR5A1 (129079603): steroidogenic factor 1 [K08560]
CREB5 (129063111): cyclic AMP-responsive element-binding protein 5 [K09047]
CREB3L4 (129062388): LOW QUALITY PROTEIN: cyclic AMP-responsive element-binding protein 3-like protein 4 [K09048]
CREB3L2 (129062851): cyclic AMP-responsive element-binding protein 3-like protein 2 isoform X1 [K09048]
CREB3L3 (129078156): cyclic AMP-responsive element-binding protein 3-like protein 3 isoform X1 [K09048]
CREB3 (129079431): cyclic AMP-responsive element-binding protein 3 isoform X1 [K09048]
CREB3L1 (129081516): cyclic AMP-responsive element-binding protein 3-like protein 1 [K09048]
ATF6B (129067339): cyclic AMP-dependent transcription factor ATF-6 beta isoform X1 [K09049]
AHR (129062817): aryl hydrocarbon receptor [K09093]
ARNT (129076824): aryl hydrocarbon receptor nuclear translocator isoform X1 [K09097]
129076825: aryl hydrocarbon receptor nuclear translocator [K09097]
KMT2A (129085933): histone-lysine N-methyltransferase 2A isoform X1 [K09186; EC 2.1.1.354]
KMT2D (129084875): histone-lysine N-methyltransferase 2D [K09187; EC 2.1.1.354]
PBX1 (129082074): pre-B-cell leukemia transcription factor 1 isoform X1 [K09355]
E2F2 (129068981): transcription factor E2F2 [K09389]
AGT (129073055): angiotensinogen [K09821]
USP8 (129064252): ubiquitin carboxyl-terminal hydrolase 8 [K11839; EC 3.4.19.12]
LDLR (129061362): low-density lipoprotein receptor [K12473]
PDE11A (129061643): dual 3',5'-cyclic-AMP and -GMP phosphodiesterase 11A isoform X1 [K13298; EC 3.1.4.17, 3.1.4.35]
SCARB1 (129087161): scavenger receptor class B member 1 isoform X1 [K13885]
NCEH1 (129076442): neutral cholesterol ester hydrolase 1 [K14349; EC 3.1.1.-]
RBBP5 (129062356): COMPASS component SWD1 [K14961]
WDR5B (129071707): COMPASS component SWD3 [K14963]
WDR5 (129079538): COMPASS component SWD3 [K14963]
ASH2L (129064816): Set1/Ash2 histone methyltransferase complex subunit ASH2 [K14964]
MEN1 (129068596): menin isoform X1 [K14970]
ORAI1 (129087147): calcium release-activated calcium channel protein 1 [K16056]
STAR (129064814): steroidogenic acute regulatory protein, mitochondrial [K16931]
E2F1 (129070474): transcription factor E2F1 [K17454]
AIP (129068353): AH receptor-interacting protein [K17767]
AIPL1 (129072211): AH receptor-interacting protein [K17767]
PDE8B (129074629): high affinity cAMP-specific and IBMX-insensitive 3',5'-cyclic phosphodiesterase 8B [K18437; EC 3.1.4.53]
PDE8A (129083321): high affinity cAMP-specific and IBMX-insensitive 3',5'-cyclic phosphodiesterase 8A isoform X1 [K18437; EC 3.1.4.53]
MRAP (129073775): melanocortin-2 receptor accessory protein [K22398]
ARMC5 (129078115): armadillo repeat-containing protein 5 [K22499]
